Tetrahydrofolate biosynthesis in Penicillium nordicum

Class: Cofactor biosynthesis. Proteins placed by automatic annotation (unreviewed entries).

Sub-pathway: 4-aminobenzoate from chorismate
Step 1 of 2: aminodeoxychorismate synthase (EC 2.6.1.85). Genes: ACN38_g8776 (A0A0M8P496)
  chorismate + L-glutamine = 4-amino-4-deoxychorismate + L-glutamate [RHEA:11672]

Sub-pathway: 7,8-dihydrofolate from 2-amino-4-hydroxy-6-hydroxymethyl-7,8-dihydropteridine diphosphate and 4-aminobenzoate
Step 1 of 2: dihydropteroate synthase (EC 2.5.1.15); 2-amino-4-hydroxy-6-hydroxymethyldihydropteridine diphosphokinase (EC 2.7.6.3); dihydroneopterin aldolase (EC 4.1.2.25). Genes: ACN38_g6808 (A0A0M8P6H6)
  (7,8-dihydropterin-6-yl)methyl diphosphate + 4-aminobenzoate = 7,8-dihydropteroate + diphosphate [RHEA:19949]
  6-hydroxymethyl-7,8-dihydropterin + ATP = (7,8-dihydropterin-6-yl)methyl diphosphate + AMP + H(+) [RHEA:11412]
  7,8-dihydroneopterin = 6-hydroxymethyl-7,8-dihydropterin + glycolaldehyde [RHEA:10540]

Not placed at a step:
Other members. Genes: ACN38_g956 (A0A0M8PHY7)
